Redox homeostasis > thiol-based redox regulation > methionine sulfoxide reductase activities
Oryza sativa Japonica Group, MapMan bin assignment (MapMan store resource 541)

Identifier: 10.4.4
Parent bin: Redox homeostasis > thiol-based redox regulation
Child terms with annotated genes: Redox homeostasis > thiol-based redox regulation > methionine sulfoxide reductase activities > methionine S-enantiomer sulfoxide reductase (MsrA) (4); Redox homeostasis > thiol-based redox regulation > methionine sulfoxide reductase activities > methionine R-enantiomer sulfoxide reductase (MsrB) (3)

Redox homeostasis > thiol-based redox regulation > methionine sulfoxide reductase activities > methionine S-enantiomer sulfoxide reductase (MsrA) (4):
- LOC4340052 (peptide methionine sulfoxide reductase A5-like)
- LOC4336192 (peptide methionine sulfoxide reductase A2-1-like)
- LOC4349402 (peptide methionine sulfoxide reductase A4, chloroplastic-like)
- LOC107277650 (peptide methionine sulfoxide reductase A2-2)

Redox homeostasis > thiol-based redox regulation > methionine sulfoxide reductase activities > methionine R-enantiomer sulfoxide reductase (MsrB) (3):
- LOC4341018 (peptide methionine sulfoxide reductase B1, chloroplastic-like)
- LOC4338744 (peptide methionine sulfoxide reductase B3, chloroplastic-like)
- LOC4332888 (peptide methionine sulfoxide reductase B5-like)
